# Viral life cycle - HIV-1 - Nocardioides aquaticus
KEGG pathway naqu03250
Organism: Nocardioides aquaticus (Prokaryotes > Bacteria > Actinomycetota > Nocardioides)
Genes are placed on KEGG's reference pathway by orthology. The organism may not use every step.
Class: Genetic Information Processing > Information processing in viruses

Genes
cypB (ENKNEFLB_00031): Peptidyl-prolyl cis-trans isomerase B [K03767; EC 5.2.1.8]
